A KEGG organism pathway
Organism: Labilibaculum antarcticum (Prokaryotes > Bacteria > Bacteroidota > Labilibaculum)
Genes are placed on KEGG's reference pathway by orthology. The organism may not use every step.

Genes:
ALGA_0422: arylsulfatase [K01134; EC 3.1.6.8]
ALGA_0443: hypothetical protein [K01134; EC 3.1.6.8]
ALGA_2741: hypothetical protein [K01134; EC 3.1.6.8]
ALGA_0045: iduronate-2-sulfatase [K01136; EC 3.1.6.13]
ALGA_2234: iduronate-2-sulfatase [K01136; EC 3.1.6.13]
ALGA_0557: beta-galactosidase/beta-glucuronidase [K01192; EC 3.2.1.25]
ALGA_0043: beta-glucuronidase [K01195; EC 3.2.1.31]
ALGA_2498: hypothetical protein [K01201; EC 3.2.1.45]
ALGA_2732: glycosyl hydrolase [K01201; EC 3.2.1.45]
ALGA_3446: hypothetical protein [K01201; EC 3.2.1.45]
ALGA_4294: glycosyl hydrolase [K01201; EC 3.2.1.45]
ALGA_4300: glycosyl hydrolase family 30 [K01201; EC 3.2.1.45]
ALGA_0916: alpha-N-acetylglucosaminidase [K01205; EC 3.2.1.50]
ALGA_0061: alpha-L-fucosidase [K01206; EC 3.2.1.51]
ALGA_0076: alpha-L-fucosidase [K01206; EC 3.2.1.51]
ALGA_0079: alpha-L-fucosidase [K01206; EC 3.2.1.51]
ALGA_0090: alpha-L-fucosidase [K01206; EC 3.2.1.51]
ALGA_2813: alpha-L-fucosidase [K01206; EC 3.2.1.51]
ALGA_2827: alpha-L-fucosidase [K01206; EC 3.2.1.51]
ALGA_3783: alpha-L-fucosidase [K01206; EC 3.2.1.51]
ALGA_0702: heparan N-sulfatase [K01565; EC 3.10.1.1]
ALGA_2828: sulfatase [K01565; EC 3.10.1.1]
ALGA_0562: beta-N-acetylhexosaminidase [K12373; EC 3.2.1.52]
ALGA_1596: beta-N-acetylhexosaminidase [K12373; EC 3.2.1.52]
ALGA_3336: beta-N-acetylhexosaminidase [K12373; EC 3.2.1.52]
ALGA_3944: sulfatase [K13444; EC 1.8.3.7]

The pathway described above: Lysosome - Labilibaculum antarcticum
KEGG pathway mbas04142
Class: Cellular Processes > Transport and catabolism
